1,6-anhydro-N-acetylmuramate degradation in Cedecea neteri

Class: Amino-sugar metabolism. Proteins placed by automatic annotation (unreviewed entries).

Member: anhydro-N-acetylmuramic acid kinase (EC 2.7.1.170). Genes: anmK (JT31_03150, A0A089RAP0)
  1,6-anhydro-N-acetyl-beta-muramate + ATP + H2O = N-acetyl-D-muramate 6-phosphate + ADP + H(+) [RHEA:24952]
Member: N-acetylmuramic acid 6-phosphate etherase (EC 4.2.1.126). Genes: murQ (JT31_15370, A0A089Q101)
  N-acetyl-D-muramate 6-phosphate + H2O = N-acetyl-D-glucosamine 6-phosphate + (R)-lactate [RHEA:26410]
